Terpenoid backbone biosynthesis - Brevundimonas staleyi
KEGG pathway bsta00900
Organism: Brevundimonas staleyi (Prokaryotes > Bacteria > Alphaproteobacteria > Brevundimonas)
The steps and any description are KEGG's general ones. This genome's genes are matched to them by orthology.
Class: Metabolism > Metabolism of terpenoids and polyketides

Terpenoids, also known as isoprenoids, are a large class of natural products consisting of isoprene (C5) units. There are two biosynthetic pathways, the mevalonate pathway and the non-mevalonate pathway or the MEP/DOXP pathway, for the terpenoid building blocks: isopentenyl diphosphate (IPP) and dimethylallyl diphosphate (DMAPP). The action of prenyltransferases then generates higher-order building blocks: geranyl diphosphate (GPP), farsenyl diphosphate (FPP), and geranylgeranyl diphosphate (GGPP), which are the precursors of monoterpenoids (C10), sesquiterpenoids (C15), and diterpenoids (C20), respectively. Condensation of these building blocks gives rise to the precursors of sterols (C30) and carotenoids (C40). The MEP/DOXP pathway is absent in higher animals and fungi, but in green plants the MEP/DOXP and mevalonate pathways co-exist in separate cellular compartments. The MEP/DOXP pathway, operating in the plastids, is responsible for the formation of essential oil monoterpenes and linalyl acetate, some sesquiterpenes, diterpenes, and carotenoids and phytol. The mevalonate pathway, operating in the cytosol, gives rise to triterpenes, sterols, and most sesquiterpenes.

C5 isoprenoid biosynthesis, non-mevalonate pathway (module M00096, complete in this genome):
Step 1: D-Glyceraldehyde 3-phosphate + Pyruvate <=> 1-Deoxy-D-xylulose 5-phosphate. Pyruvate + D-Glyceraldehyde 3-phosphate <=> 1-Deoxy-D-xylulose 5-phosphate + CO2 (R05636, EC 2.2.1.7). Catalysed by 1-deoxy-D-xylulose-5-phosphate synthase: dxs (ACETK8_06680).
Step 2: 1-Deoxy-D-xylulose 5-phosphate => 2-C-Methyl-D-erythritol 4-phosphate. 2-C-Methyl-D-erythritol 4-phosphate + NADP+ <=> 1-Deoxy-D-xylulose 5-phosphate + NADPH + H+ (R05688, EC 1.1.1.267). Catalysed by 1-deoxy-D-xylulose-5-phosphate reductoisomerase: dxr (ACETK8_11635).
Step 3: 2-C-Methyl-D-erythritol 4-phosphate => 4-(Cytidine 5'-diphospho)-2-C-methyl-D-erythritol. 2-C-Methyl-D-erythritol 4-phosphate + CTP <=> 4-(Cytidine 5'-diphospho)-2-C-methyl-D-erythritol + Diphosphate (R05633, EC 2.7.7.60). Catalysed by 2-C-methyl-D-erythritol 4-phosphate cytidylyltransferase / 2-C-methyl-D-erythritol 2,4-cyclodiphosphate synthase: ACETK8_11255.
Step 4: 4-(Cytidine 5'-diphospho)-2-C-methyl-D-erythritol => 2-Phospho-4-(cytidine 5'-diphospho)-2-C-methyl-D-erythritol. 4-(Cytidine 5'-diphospho)-2-C-methyl-D-erythritol + ATP <=> 2-Phospho-4-(cytidine 5'-diphospho)-2-C-methyl-D-erythritol + ADP (R05634, EC 2.7.1.148). Catalysed by 4-diphosphocytidyl-2-C-methyl-D-erythritol kinase: ACETK8_16760.
Step 5: 2-Phospho-4-(cytidine 5'-diphospho)-2-C-methyl-D-erythritol => 2-C-Methyl-D-erythritol 2,4-cyclodiphosphate. 2-Phospho-4-(cytidine 5'-diphospho)-2-C-methyl-D-erythritol <=> 2-C-Methyl-D-erythritol 2,4-cyclodiphosphate + CMP (R05637, EC 4.6.1.12). Catalysed by 2-C-methyl-D-erythritol 4-phosphate cytidylyltransferase / 2-C-methyl-D-erythritol 2,4-cyclodiphosphate synthase: ACETK8_11255.
Step 6: 2-C-Methyl-D-erythritol 2,4-cyclodiphosphate => 1-Hydroxy-2-methyl-2-butenyl 4-diphosphate. 2-C-Methyl-D-erythritol 2,4-cyclodiphosphate + 2 Reduced ferredoxin <=> 1-Hydroxy-2-methyl-2-butenyl 4-diphosphate + H2O + 2 Oxidized ferredoxin (R08689, EC 1.17.7.1). Catalysed by (E)-4-hydroxy-3-methylbut-2-enyl-diphosphate synthase: ispG (ACETK8_01550). Alternatively: 1-Hydroxy-2-methyl-2-butenyl 4-diphosphate + H2O + Oxidized flavodoxin <=> 2-C-Methyl-D-erythritol 2,4-cyclodiphosphate + Reduced flavodoxin (R10859, EC 1.17.7.3). Catalysed by (E)-4-hydroxy-3-methylbut-2-enyl-diphosphate synthase: ispG.
Step 7: 1-Hydroxy-2-methyl-2-butenyl 4-diphosphate => Isopentenyl diphosphate. 1-Hydroxy-2-methyl-2-butenyl 4-diphosphate + 2 Reduced ferredoxin + 2 H+ <=> Isopentenyl diphosphate + 2 Oxidized ferredoxin + H2O (R05884, EC 1.17.7.4). Catalysed by 4-hydroxy-3-methylbut-2-en-1-yl diphosphate reductase: ispH (ACETK8_16455).
Step 8: Isopentenyl diphosphate <=> Dimethylallyl diphosphate (R01123, EC 5.3.3.2). Catalysed by isopentenyl-diphosphate Delta-isomerase: fni (ACETK8_07565).

C10-C20 isoprenoid biosynthesis, bacteria (module M00364, complete in this genome):
Step 1: Dimethylallyl diphosphate + Isopentenyl diphosphate => Geranyl diphosphate. Dimethylallyl diphosphate + Isopentenyl diphosphate <=> Diphosphate + Geranyl diphosphate (R01658, EC 2.5.1.1). Catalysed by farnesyl diphosphate synthase: ACETK8_06675.
Step 2: Geranyl diphosphate + Isopentenyl diphosphate => trans,trans-Farnesyl diphosphate. Geranyl diphosphate + Isopentenyl diphosphate <=> Diphosphate + trans,trans-Farnesyl diphosphate (R02003, EC 2.5.1.10). Catalysed by farnesyl diphosphate synthase: ACETK8_06675.
Step 3: trans,trans-Farnesyl diphosphate + Isopentenyl diphosphate => Geranylgeranyl diphosphate. Reaction R02061. No gene is listed for this step.

Further reactions:
Acetyl-CoA <=> Acetoacetyl-CoA. 2 Acetyl-CoA <=> CoA + Acetoacetyl-CoA (R00238, EC 2.3.1.16, 2.3.1.9). Catalysed by acetyl-CoA C-acetyltransferase: ACETK8_03565, ACETK8_04345, ACETK8_05730, ACETK8_05765, ACETK8_07955, ACETK8_09350; acetyl-CoA acyltransferase: ACETK8_04165.
trans-Anhydromevalonate 5-phosphate => Isopentenyl phosphate. trans-Anhydromevalonate 5-phosphate <=> Isopentenyl phosphate + CO2 (R12895, EC 4.1.1.126). Catalysed by flavin prenyltransferase: ACETK8_09235.
1-Hydroxy-2-methyl-2-butenyl 4-diphosphate => Dimethylallyl diphosphate. Dimethylallyl diphosphate + 2 Oxidized ferredoxin + H2O <=> 1-Hydroxy-2-methyl-2-butenyl 4-diphosphate + 2 Reduced ferredoxin + 2 H+ (R08210, EC 1.17.7.4). Catalysed by 4-hydroxy-3-methylbut-2-en-1-yl diphosphate reductase: ispH.
trans,trans-Farnesyl diphosphate => di-trans,poly-cis-Undecaprenyl diphosphate. trans,trans-Farnesyl diphosphate + 8 Isopentenyl diphosphate <=> di-trans,poly-cis-Undecaprenyl diphosphate + 8 Diphosphate (R06447, EC 2.5.1.31). Catalysed by undecaprenyl diphosphate synthase: uppS (ACETK8_11645).
trans,trans-Farnesyl diphosphate => all-trans-Octaprenyl diphosphate. trans,trans-Farnesyl diphosphate + 5 Isopentenyl diphosphate <=> all-trans-Octaprenyl diphosphate + 5 Diphosphate (R09248, EC 2.5.1.90). Catalysed by octaprenyl-diphosphate synthase: ACETK8_07410.

Modules complete in this genome:
C10-C20 isoprenoid biosynthesis, bacteria (M00364)
C5 isoprenoid biosynthesis, non-mevalonate pathway (M00096)
